Hydrolases: acting on carbon-nitrogen bonds, other than peptide bonds (EC 3.5) in the metabolic network rhea_MAIZE of Zea mays (Maize)

- aminopyrimidine aminohydrolase: 4-amino-5-hydroxymethyl-2-methylpyrimidine + H(+) + 5-(2-hydroxyethyl)-4-methylthiazole <=> thiamine + H2O [generic compartment 1]. Genes: TENA2. EC 3.5.99.2
- aminopyrimidine aminohydrolase: 4-amino-5-hydroxymethyl-2-methylpyrimidine + NH4(+) <=> 4-amino-5-aminomethyl-2-methylpyrimidine + H2O [generic compartment 1]. Genes: TENA2. EC 3.5.99.2
- histone deacetylase: N(6)-acetyl-L-lysyl-[histone] + H2O <=> L-lysyl-[histone] + acetate [generic compartment 1]. Genes: HDA19_MAIZE. EC 3.5.1.98
- diaminohydroxyphosphoribosylaminopyrimidine deaminase: 2,5-diamino-6-hydroxy-4-(5-phosphoribosylamino)-pyrimidine + H(+) + H2O <=> 5-amino-6-(5-phospho-D-ribosylamino)uracil + NH4(+) [generic compartment 1]. Genes: LOC100191772. EC 3.5.4.26
